Pathway: Mycolic acid biosynthesis - Xylanimonas protaetiae
KEGG pathway xya00074
Organism: Xylanimonas protaetiae (Prokaryotes > Bacteria > Actinomycetota > Xylanimonas)
Derived from the reference map by orthology, which does not show that the pathway is active here.
Class: Metabolism > Lipid metabolism

## Reactions
- Acetyl-CoA => Malonyl-CoA. ATP + Acetyl-CoA + HCO3- <=> ADP + Orthophosphate + Malonyl-CoA (R00742, EC 6.4.1.2). Catalysed by acetyl-CoA/propionyl-CoA/long-chain acyl-CoA carboxylase, biotin carboxylase, biotin carboxyl carrier protein: ET471_10240.
- Malonyl-CoA + Acyl-carrier protein => Malonyl-[acyl-carrier protein]. Malonyl-CoA + Acyl-carrier protein <=> CoA + Malonyl-[acyl-carrier protein] (R01626, EC 2.3.1.39). Catalysed by [acyl-carrier-protein] S-malonyltransferase: ET471_16465.
- Long-chain trans-2-enoyl-[acyl-carrier protein] => Long-chain acyl-[acyl-carrier protein]. Long-chain acyl-[acyl-carrier protein] + NAD+ <=> Long-chain trans-2-enoyl-[acyl-carrier protein] + NADH + H+ (R13261, EC 1.3.1.118). Catalysed by meromycolic acid enoyl-[acyl-carrier protein] reductase: fabI (ET471_12825).
- Very-long-chain trans-2-enoyl-[acyl-carrier protein] => Very-long-chain acyl-[acyl-carrier protein]. Very-long-chain acyl-[acyl-carrier protein] + NAD+ <=> Very-long-chain trans-2-enoyl-[acyl-carrier protein] + NADH + H+ (R13265, EC 1.3.1.118). Catalysed by meromycolic acid enoyl-[acyl-carrier protein] reductase: fabI.
- Ultra-long-chain mono-unsaturated trans-2-enoyl-[acyl-carrier protein] => Ultra-long-chain mono-unsaturated acyl-[acyl-carrier protein]. Ultra-long-chain mono-unsaturated acyl-[acyl-carrier protein] + NAD+ <=> Ultra-long-chain mono-unsaturated trans-2-enoyl-[acyl-carrier protein] + NADH + H+ (R13269, EC 1.3.1.118). Catalysed by meromycolic acid enoyl-[acyl-carrier protein] reductase: fabI.
- Ultra-long-chain di-unsaturated trans-2-enoyl-[acyl-carrier protein] => Ultra-long-chain di-unsaturated acyl-[acyl-carrier protein]. Ultra-long-chain di-unsaturated acyl-[acyl-carrier protein] + NAD+ <=> Ultra-long-chain di-unsaturated trans-2-enoyl-[acyl-carrier protein] + NADH + H+ (R13273, EC 1.3.1.118). Catalysed by meromycolic acid enoyl-[acyl-carrier protein] reductase: fabI.
- Very-long-chain acyl-CoA => Very-long-chain alpha-carboxyacyl-CoA. ATP + Very-long-chain acyl-CoA + HCO3- <=> ADP + Orthophosphate + Very-long-chain alpha-carboxyacyl-CoA (R13256, EC 6.4.1.-). Catalysed by acetyl-CoA/propionyl-CoA/long-chain acyl-CoA carboxylase, biotin carboxylase, biotin carboxyl carrier protein: ET471_10240; propionyl-CoA/long-chain acyl-CoA carboxylase carboxyl transferase subunit: ET471_10270.
- Apo-[acyl-carrier protein] => Acyl-carrier protein. CoA + Apo-[acyl-carrier protein] <=> Adenosine 3',5'-bisphosphate + Acyl-carrier protein (R01625, EC 2.7.8.7). Catalysed by holo-[acyl-carrier protein] synthase: ET471_08775.

## Other genes on the map
- ET471_16475: acyl carrier protein [K02078]
